Biotin biosynthesis in Prosthecobacter gellanilyticus

Class: Cofactor biosynthesis. Proteins placed by automatic annotation (unreviewed entries).

Sub-pathway: 7,8-diaminononanoate from 8-amino-7-oxononanoate (SAM route)
Step 1 of 1: adenosylmethionine--8-amino-7-oxononanoate transaminase (EC 2.6.1.62). Genes: bioA (BGE01nite_56300, A0A512MHY6)
  (8S)-8-amino-7-oxononanoate + S-adenosyl-L-methionine = S-adenosyl-4-methylsulfanyl-2-oxobutanoate + (7R,8S)-7,8-diammoniononanoate [RHEA:16861]

Sub-pathway: biotin from 7,8-diaminononanoate
Step 1 of 2: dethiobiotin synthase (EC 6.3.3.3). Genes: bioD1 (BGE01nite_12190, A0A512M5C2)
  (7R,8S)-7,8-diammoniononanoate + CO2 + ATP = (4R,5S)-dethiobiotin + ADP + phosphate + 3 H(+) [RHEA:15805]
Step 2 of 2: biotin synthase (EC 2.8.1.6). Genes: bioB (BGE01nite_37150, A0A512MCF7)
  (4R,5S)-dethiobiotin + (sulfur carrier)-SH + 2 reduced [2Fe-2S]-[ferredoxin] + 2 S-adenosyl-L-methionine = (sulfur carrier)-H + biotin + 2 5'-deoxyadenosine + 2 L-methionine + 2 oxidized [2Fe-2S]-[ferredoxin] [RHEA:22060]
